Organism: Solanum tuberosum
Source: MapMan bin assignment (PLAZA 5.0)

Genes assigned to this bin (2):
- LOC102584496 (ubiquitin carboxyl-terminal hydrolase 2)
- LOC102604177 (ubiquitin carboxyl-terminal hydrolase 2)

MapMan bin: Protein homeostasis > ubiquitin-proteasome system > ubiquitin-fold protein deconjugation > ubiquitin deconjugation > UBP deubiquitinase activities > deubiquitinase (UBP1-2)
Identifier: 19.2.3.1.1.1
Parent bin: Protein homeostasis > ubiquitin-proteasome system > ubiquitin-fold protein deconjugation > ubiquitin deconjugation > UBP deubiquitinase activities
